Carbohydrate metabolism > nucleotide sugar biosynthesis > GDP-D-mannose biosynthesis > GDP-D-mannose pyrophosphohydrolase (NUDT9)
Oryza sativa Kitaake, MapMan bin assignment (PLAZA 5.0)

Identifier: 3.13.1.3
Parent bin: Carbohydrate metabolism > nucleotide sugar biosynthesis > GDP-D-mannose biosynthesis

Genes assigned to this bin (1):
- OsKitaake05g013700
